Molybdopterin biosynthesis in Fonticella tunisiensis

Class: Cofactor biosynthesis. Proteins placed by automatic annotation (unreviewed entries).

Member: molybdopterin molybdotransferase (EC 2.10.1.1). Genes: EDD71_11433 (A0A4R7KAX4), EDD71_11434 (A0A4R7KAY5), EDD71_101101 (A0A4R7KV84)
  adenylyl-molybdopterin + molybdate = Mo-molybdopterin + AMP + H(+) [RHEA:35047]
Member: GTP 3',8-cyclase (EC 4.1.99.22). Genes: moaA (EDD71_11435, A0A4R7KAZ5)
  GTP + AH2 + S-adenosyl-L-methionine = (8S)-3',8-cyclo-7,8-dihydroguanosine 5'-triphosphate + 5'-deoxyadenosine + L-methionine + A + H(+) [RHEA:49576]
Member: cyclic pyranopterin monophosphate synthase (EC 4.6.1.17). Genes: moaC (EDD71_11436, A0A4R7KDK0)
  (8S)-3',8-cyclo-7,8-dihydroguanosine 5'-triphosphate = cyclic pyranopterin phosphate + diphosphate [RHEA:49580]
Other members. Genes: EDD71_11432 (A0A4R7KEP6)
